One subsystem of EMBL GEMs Arthrobacter globiformis NBRC 12137, a genome-scale metabolic model of Arthrobacter globiformis NBRC 12137: 4 reactions and 4 genes.
The model file names no subsystems; reactions are grouped by the subsystem or pathway that their identifiers have in BiGG, VMH, KEGG or MetaCyc, so a group may be only a fragment of its pathway.

1. Acyl Carrier Protein Synthase, EC 3.6.1.-
   CoA + H2O -> 2 H+ + Pantetheine 4'-phosphate + Adenosine 3',5'-bisphosphate  (cytosol)
   Genes: ARGLB_RS00960 [WP_003797835_1]

2. 2C-methyl-D-erythritol 2,4 cyclodiphosphate dehydratase
   2-C-methyl-D-erythritol 2,4-cyclodiphosphate + H+ + Ferredoxin (reduced form 4:2) -> 1-hydroxy-2-methyl-2-(E)-butenyl 4-diphosphate + H2O + Ferredoxin (oxidized form 4:2)  (cytosol)
   Genes: ispG [WP_003805892_1]

3. Phosphopantothenate-cysteine ligase, EC 6.3.2.5
   D-4'-Phosphopantothenate + CTP + L-Cysteine -> N-((R)-4-Phosphopantothenoyl)-L-cysteine + CDP + H+ + Phosphate  (cytosol)
   Genes: coaBC [WP_003800780_1]

4. Protoporphyrinogen oxidase (anaerobic, FAD)
   3 FAD + Protoporphyrinogen IX -> 3 FADH2 + Protoporphyrin  (cytosol)
   Genes: ARGLB_RS02005 [WP_003798319_1]

Genes: ARGLB_RS00960, ispG, coaBC, ARGLB_RS02005

Subsystem: Vitamins and Cofactor Biosynthesis